Pathway: Tryptophan metabolism - Streptococcus pseudoporcinus
KEGG pathway spsu00380
Organism: Streptococcus pseudoporcinus (Prokaryotes > Bacteria > Bacilli > Streptococcus)
The steps and any description are KEGG's general ones. This genome's genes are matched to them by orthology.
Class: Metabolism > Amino acid metabolism

Reactions
- (Indol-3-yl)acetamide => Indole-3-acetate. (Indol-3-yl)acetamide + H2O <=> Indole-3-acetate + Ammonia (R03096, EC 3.5.1.4). Catalysed by amidase: nylA_1 (NCTC13786_00330), nylA_2 (NCTC13786_00926).
- 2-Oxoadipate => Glutaryl-CoA. 2-Oxoadipate + CoA + NAD+ <=> Glutaryl-CoA + CO2 + NADH + H+ (R01933, EC 1.2.1.-). Catalysed by dihydrolipoyl dehydrogenase: NCTC13786_00409, lpdA (NCTC13786_00833).
